Organism: Quercus lobata
Source: MapMan bin assignment (PLAZA 5.0)

Genes assigned to this bin (1):
- LOC115971882 (synaptonemal complex protein 1-like)

MapMan bin: Cell cycle organisation > mitosis and meiosis > meiotic recombination > meiotic crossover > class I interference-sensitive crossover pathway > transverse filament protein of synaptonemal complex (ZYP1/ZIP1)
Identifier: 13.3.5.5.1.3
Parent bin: Cell cycle organisation > mitosis and meiosis > meiotic recombination > meiotic crossover > class I interference-sensitive crossover pathway
